Pathogenic Escherichia coli infection - Ornithorhynchus anatinus (platypus)
KEGG pathway oaa05130
Organism: Ornithorhynchus anatinus (platypus) (Eukaryotes > Animals > Mammals > Monotremata)
Genes are placed on KEGG's reference pathway by orthology. The organism may not use every step.
Class: Human Diseases > Infectious disease: bacterial

Enteropathogenic E. coli (EPEC) and enterohemorrhagic E. coli (EHEC) are closely related pathogenic strains of Escherichia coli. The hallmark of EPEC/EHEC infections is induction of attaching and effacing (A/E) lesions that damage intestinal epithelial cells. The capacity to form A/E lesions is encoded mainly by the locus of enterocyte effacement (LEE) pathogenicity island. Tir, Map, EspF, EspG are known LEE-encoded effector proteins secreted via the type III secretion system, which is also LEE-encoded, into the host cell. EPEC and EHEC Tir's link the extracellular bacterium to the cell cytoskeleton. Map and EspF are involved in mitochondrion membrane permeabilization. EspG interacts with tubulins and stimulates microtubule destabilization. LEE-encoded adhesin or intimin (Eae) is exported via the general secretory pathway to the periplasm, where it is inserted into the outer membrane. In addition to Tir, two potential host cell-carried intimin receptors, beta1 integrin (ITGB1) and nucleolin (NCL), have so far been identified. The distinguishing feature of EHEC is the elaboration of Shiga-like toxin (Stx). Stx cleaves ribosomal RNA, thereby disrupting protein synthesis and killing the intoxicated epithelial or endothelial cells.

Interactions and regulation (reference wiring, genes placed by orthology)
- Key: -> activation, -| inhibition, => induced expression, =| repressed expression, --- binding, -+- dissociation, ..> indirect effect, -/- lost interaction, ... state change.
- RAC1 -> the complex of WASF1 group (WASF1, WASF2, WASF3, 100073372 [WASF3]) + ABI1 + NCKAP1L/NCKAP1 + CYFIP2/CYFIP1 + BRK1/100681114 [C3ORF10]
- CYTH3 group (CYTH3, CYTH1, CYTH2, CYTH4) -> ARF6/100093050 [ARF6]
- ARF6/100093050 [ARF6] -> ARF1/100080776 [ARF1_2]/100086009 [ARF1_2]
- ARF1/100080776 [ARF1_2]/100086009 [ARF1_2] -> the complex of WASF1 group + ABI1 + NCKAP1L/NCKAP1 + CYFIP2/CYFIP1 + BRK1/100681114 [C3ORF10]
- ARHGEF1 -> RHOA/100079193 [RHOA]; CDC42
- CDC42 -> ACTB group (ACTB, ACTG1, ACTL8, 100076341 [ACTB_G1], 100076703 [ACTB_G1], 100092493 [ACTB_G1]) (indirect effect)
- RHOA/100079193 [RHOA] -> ACTB group (indirect effect)
- WASF1 group -> ACTR2 group (ACTR2, ACTR3B, ACTR3, ARPC5L, ARPC5, ARPC4, ARPC3, ARPC1B, ARPC1A, ARPC2)
- ACTR2 group -> ACTB group
- MYO1H group (MYO1H, MYO1B, MYO1C, MYO1F, MYO1D, MYO1G, MYO1E, MYO1A, MYO5B, MYO5C, MYO5A, MYO6, MYO10, MYH9, MYH11, MYH14, MYH10, 100081497 [MYH9s], 100086010 [MYH9s], 100086811 [MYH9s]) --- ACTB group
- RAC1 -> WASF2
- WASF2 -> ACTR2 group
- F2 -> LPAR1 group (LPAR1, LPAR4, LPAR5, F2R)
- LPAR1 group -> GNA12/GNA13/100078905 [GNA13]
- GNA12/GNA13/100078905 [GNA13] -> ARHGEF1/ARHGEF11/ARHGEF12
- ARHGEF1/ARHGEF11/ARHGEF12 -> RHOA/100079193 [RHOA]
- RHOA/100079193 [RHOA] -> ROCK2/ROCK1
- 1-Acyl-sn-glycerol 3-phosphate -> LPAR1 group
- NHERF1 -> EZR
- EZR -> RHOA/100079193 [RHOA] (indirect effect)
- TUBA1B group (TUBA1B, TUBA1A, TUBA4A, 100075816 [TUBA], 100077627 [TUBA], 100085942 [TUBA], 100088515 [TUBA]) -| ARHGEF2
- ARHGEF2 -> RHOA/100079193 [RHOA]
- CDC42 -> WASL
- WASL -> ACTR2 group
- TUBB4B group (TUBB4B, TUBB2A, TUBB3, TUBB1, TUBB4A, TUBB6, TUBB, 100079562 [TUBB], 114805389 [TUBB], 114805411 [TUBB]) -| ARHGEF2
- 103165286 [IL1B] -> IL1R1
- IL1R1 -> the complex of MYD88 + TIRAP
- PTPN6 group (PTPN6, PTPN11, 100081506 [PTPN11], 100086381 [PTPN11]) -| TRAF6
- TRAF6 -> the complex of TAB1 group (TAB1, TAB2, TAB3, 100090738 [MAP3K7IP1]) + MAP3K7
- the complex of TAB1 group + MAP3K7 -> the complex of IKBKB + CHUK + IKBKG (phosphorylation)
- the complex of TAB1 group + MAP3K7 -> MAPK1/MAPK3; MAPK9/MAPK8/MAPK10; MAPK13 group (MAPK13, MAPK11, MAPK14, MAPK12) (indirect effect)
- the complex of IKBKB + CHUK + IKBKG phosphorylates NFKBIA/NFKBIB
- NFKBIA/NFKBIB -+- the complex of RELA + NFKB1/100081469 [NFKB1]
- the complex of RELA + NFKB1/100081469 [NFKB1] => TNF; 103165286 [IL1B]; IL6; 103170567 [IL8]
- MAPK9/MAPK8/MAPK10 -> FOS (phosphorylation)
- FOS => TNF; 103165286 [IL1B]; IL6; 103170567 [IL8]
- MAPK1/MAPK3 -> FOS (phosphorylation)
- MAPK13 group -> FOS (phosphorylation)
- NCK2/NCK1/100088492 [NCK1] -> WIPF1/WIPF2/WIPF3
- WIPF1/WIPF2/WIPF3 -> WASL
- Lipopolysaccharide -> TLR4/100077705 [TLR4]
- TLR4/100077705 [TLR4] -> the complex of MYD88 + TIRAP
- TLR5/100081459 [TLR5] -> MYD88
- MYD88 -> IRAK1/IRAK4/100088157 [IRAK4]
- IRAK1/IRAK4/100088157 [IRAK4] -> TRAF6
- RPS3 -> RELA
- TNF -> TNFRSF1A
- TNFRSF1A -> TRADD; the complex of FADD + TRADD
- TRADD -> TRAF2/100681066 [TRAF2]
- TRAF2/100681066 [TRAF2] -> RIPK1/114805391 [RIPK1]
- RIPK1/114805391 [RIPK1] -> the complex of TAB1 group + MAP3K7
- the complex of FADD + TRADD -> CASP8/100087835 [CASP8]
- CASP8/100087835 [CASP8] -> CASP3; CASP7/114817891 [CASP7]
- GAPDH/100093508 [GAPDH] -> TRAF2/100681066 [TRAF2]
- TNFSF10 -> 103166210 [TNFRSF10A_B]/103166465 [TNFRSF10A_B]/103169510 [TNFRSF10A_B]
- 103166210 [TNFRSF10A_B]/103166465 [TNFRSF10A_B]/103169510 [TNFRSF10A_B] -> FADD
- FADD -> CASP8/100087835 [CASP8]
- FASLG -> FAS/100083180 [TNFRSF6]
- FAS/100083180 [TNFRSF6] -> FADD
- TMBIM6 -| BAK1; BAX
- BAX -> 100077443 [CYC] (indirect effect)
- 100077443 [CYC] -> CASP9
- CASP9 -> CASP3; CASP7/114817891 [CASP7]
- BAK1 -> 100077443 [CYC] (indirect effect)
- 100082689 [ABCF2] -| CASP9 (indirect effect)
- NLRP12/100090598 [NLRP3] -> the complex of 100087358 [PYCARD] + 100078458 [CASP1]
- 100078458 [CASP1] -> IL18; 103165286 [IL1B]

Genes
- GAPDH (100076533): glyceraldehyde-3-phosphate dehydrogenase-like [K00134; EC 1.2.1.12]
- 100093508: glyceraldehyde 3-phosphate dehydrogenase [K00134; EC 1.2.1.12]
- F2 (100081028): prothrombin-like [K01313; EC 3.4.21.5]
- 100078458: caspase-1-like [K01370; EC 3.4.22.36]
- BAX (114814649): apoptosis regulator BAX isoform X1 [K02159]
- CASP3 (100087105): caspase-3-like [K02187; EC 3.4.22.56]
- FADD (100075638): protein FADD-like [K02373]
- 100081469: nuclear factor NF-kappa-B p105 subunit-like [K02580]
- NFKB1 (100083819): nuclear factor NF-kappa-B p105 subunit-like [K02580]
- NFKBIB (114812052): NF-kappa-B inhibitor beta [K02581]
- RIPK1 (100079746): receptor-interacting serine/threonine-protein kinase 1-like [K02861; EC 2.7.11.1]
- 114805391: receptor-interacting serine/threonine-protein kinase 1-like isoform X1 [K02861; EC 2.7.11.1]
- RPS3 (100074614): 40S ribosomal protein S3-A-like [K02985]
- TNF (100085643): tumor necrosis factor-like [K03156]
- TNFRSF1A (100085735): tumor necrosis factor receptor superfamily member 1A isoform X1 [K03158]
- TRADD (100079508): tumor necrosis factor receptor type 1-associated DEATH domain protein-like [K03171]
- 100681066: TNF receptor-associated factor 2-like [K03173; EC 2.3.2.27]
- TRAF2 (100681935): TNF receptor-associated factor 2 isoform X1 [K03173; EC 2.3.2.27]
- TRAF6 (100077058): TNF receptor-associated factor 6-like [K03175; EC 2.3.2.27]
- F2R (114813183): proteinase-activated receptor 1 isoform X1 [K03914]
- LPAR4 (114812808): lysophosphatidic acid receptor 4 [K04275]
- LPAR1 (100077696): lysophosphatidic acid receptor 1-like [K04289]
- GNA12 (100082592): guanine nucleotide-binding protein subunit alpha-12-like [K04346]
- MAPK1 (100085480): mitogen-activated protein kinase 1-like [K04371; EC 2.7.11.24]
- MAPK3 (100086487): mitogen-activated protein kinase 3 [K04371; EC 2.7.11.24]
- FOS (100075021): proto-oncogene c-Fos-like [K04379]
- IL1R1 (100084073): interleukin-1 receptor type 1-like [K04386]
- FASLG (100081646): tumor necrosis factor ligand superfamily member 6-like [K04389]
- 100083180: tumor necrosis factor receptor superfamily member 6-like [K04390]
- FAS (103165091): tumor necrosis factor receptor superfamily member 6 isoform X1 [K04390]
- RAC1 (100076220): ras-related C3 botulinum toxin substrate 1-like [K04392]
- CDC42 (100086186): cell division control protein 42 homolog [K04393]
- CASP7 (100082745): caspase-7-like [K04397; EC 3.4.22.60]
- 114817891: caspase-7-like [K04397; EC 3.4.22.60]
- CASP8 (100082949): caspase-8-like [K04398; EC 3.4.22.61]
- 100087835: caspase-8-like [K04398; EC 3.4.22.61]
- CASP9 (100092345): caspase-9-like [K04399; EC 3.4.22.62]
- 100090738: TGF-beta-activated kinase 1 and MAP3K7-binding protein 1-like [K04403]
- TAB1 (100091969): TGF-beta-activated kinase 1 and MAP3K7-binding protein 1-like [K04403]
- TAB2 (100074866): TGF-beta-activated kinase 1 and MAP3K7-binding protein 2-like [K04404]
- PAK1 (100086384): serine/threonine-protein kinase PAK 1-like [K04409; EC 2.7.11.1]
- PAK2 (100075896): p21 protein (Cdc42/Rac)-activated kinase 2 [K04410; EC 2.7.11.1]
- MAP3K7 (100076229): mitogen-activated protein kinase kinase kinase 7 [K04427; EC 2.7.11.25]
- MAPK9 (100073424): mitogen-activated protein kinase 9 [K04440; EC 2.7.11.24]
- MAPK8 (100076033): mitogen-activated protein kinase 8 [K04440; EC 2.7.11.24]
- MAPK10 (100082590): uncharacterized LOC100082590 [K04440; EC 2.7.11.24]
- MAPK13 (100078507): mitogen-activated protein kinase 13-like [K04441; EC 2.7.11.24]
- MAPK11 (100091330): mitogen-activated protein kinase 11-like [K04441; EC 2.7.11.24]
- MAPK14 (100092264): mitogen-activated protein kinase 14 isoform X1 [K04441; EC 2.7.11.24]
- MAPK12 (100093026): mitogen-activated protein kinase 12-like [K04441; EC 2.7.11.24]
- CHUK (100082351): conserved helix-loop-helix ubiquitous kinase [K04467; EC 2.7.11.10]
- RHOA (100073519): transforming protein RhoA-like [K04513]
- 100079193: transforming protein RhoA-like [K04513]
- ROCK2 (100073941): rho-associated protein kinase 2-like [K04514, K17388; EC 2.7.11.39, 2.7.11.39]
- ROCK1 (100079648): rho-associated protein kinase 1 [K04514; EC 2.7.11.39]
- 103165286: interleukin 1 beta [K04519]
- 100078905: guanine nucleotide-binding protein subunit alpha-13-like [K04639]
- GNA13 (103166871): guanine nucleotide-binding protein subunit alpha-13 isoform X1 [K04639]
- TNFSF10 (100074849): tumor necrosis factor ligand superfamily member 10-like [K04721]
- 103166210: tumor necrosis factor receptor superfamily member 10A/B [K04722]
- 103166465: tumor necrosis factor receptor superfamily member 10A/B [K04722]
- 103169510: tumor necrosis factor receptor superfamily member 10A/B [K04722]
- MYD88 (100077067): myeloid differentiation primary response protein MyD88-like [K04729]
- IRAK1 (100077683): interleukin-1 receptor-associated kinase 1-like [K04730; EC 2.7.11.1]
- 100088157: interleukin-1 receptor-associated kinase 4-like [K04733; EC 2.7.11.1]
- IRAK4 (100093279): interleukin-1 receptor-associated kinase 4-like [K04733; EC 2.7.11.1]
- NFKBIA (100090081): NF-kappa-B inhibitor alpha-like [K04734]
- RELA (100074633): transcription factor p65-like [K04735]
- TIRAP (100084424): toll/interleukin-1 receptor domain-containing adapter protein-like [K05403]
- IL6 (100083298): interleukin-6-like [K05405]
- IL18 (100083773): interleukin-18-like [K05482]
- BAIAP2 (100093411): brain-specific angiogenesis inhibitor 1-associated protein 2 isoform X1 [K05627]
- 100076341: actin [K05692]
- 100076703: actin-1-like [K05692]
- ACTB (100078865): actin [K05692]
- ACTG1 (100085078): actin [K05692]
- ACTL8 (100085356): actin [K05692]
- 100092493: actin [K05692]
- PTPN6 (100089663): protein tyrosine phosphatase, non-receptor type 6 [K05697; EC 3.1.3.48]
- TJP1 (100078517): tight junction protein ZO-1-like [K05701]
- FYN (100073798): tyrosine-protein kinase Fyn-like [K05703; EC 2.7.10.2]
- SRC (107547224): proto-oncogene tyrosine-protein kinase Src isoform X1 [K05704; EC 2.7.10.2]
- ITGB1 (100073959): integrin beta-1-like [K05719]
- PAK3 (100073584): serine/threonine-protein kinase PAK 3 isoform X3 [K05733; EC 2.7.11.1]
- WASF2 (100681465): wiskott-Aldrich syndrome protein family member 2 [K05748]
- CYFIP2 (100075880): cytoplasmic FMR1 interacting protein 2 [K05749]
- CYFIP1 (100075972): cytoplasmic FMR1-interacting protein 1 [K05749]
- NCKAP1L (100083674): nck-associated protein 1-like isoform X1 [K05750]
- NCKAP1 (100085340): NCK-associated protein 1 [K05750]
- 100681114: probable protein BRICK1-like [K05752]
- BRK1 (114806611): protein BRICK1 [K05752]
- WASF1 (100075943): wiskott-Aldrich syndrome protein family member 1-like [K05753]
- ARPC5L (100078118): actin-related protein 2/3 complex subunit 5-like protein-like [K05754]
- ARPC5 (100081992): actin-related protein 2/3 complex subunit 5-like [K05754]
- ARPC4 (100681488): actin-related protein 2/3 complex subunit 4-like [K05755]
- ARPC3 (100073901): actin-related protein 2/3 complex subunit 3-like [K05756]
- ARPC1B (100078800): actin related protein 2/3 complex, subunit 1B, 41kDa [K05757]
- ARPC1A (100078836): actin related protein 2/3 complex, subunit 1A, 41kDa [K05757]
- ARPC2 (100085685): actin-related protein 2/3 complex subunit 2-like [K05758]
- 100073372: wiskott-Aldrich syndrome protein family member 3-like [K06083]
- WASF3 (100089353): WAS protein family, member 3 [K06083]
- FIS1 (100076199): claudin-15-like [K06087]
- CLDN9 (100078741): claudin-9 [K06087]
- 100080140: claudin-23-like [K06087]
- CLDN1 (100080320): claudin-1-like [K06087]
- CLDN14 (100081677): claudin-14-like [K06087]
- CLDN16 (100081703): claudin-16-like [K06087]
- CLDN10 (100081714): claudin-10A-like [K06087]
- 100083510: claudin-22-like [K06087]
- CLDN19 (100084506): claudin-19-like [K06087]
- CLDN3 (100086136): claudin-3-like [K06087]
- CLDN18 (100087146): claudin-18-like [K06087]
- CLDN5 (100087425): claudin-5-like [K06087]
- CLDN4 (100088704): claudin-4-like [K06087]
- CLDN11 (100092466): claudin-11-like [K06087]
- CLDN20 (100680653): claudin-20-like [K06087]
- CLDN2 (103166235): claudin-2 [K06087]
- CLDN34 (103170849): claudin-34 [K06087]
- 103171455: claudin-15-like isoform X1 [K06087]
- CLDN7 (114808035): claudin-7 [K06087]
- CLDN12 (114813861): claudin-12 [K06087]
- CLDN23 (114814698): claudin-23 [K06087]
- CLDN6 (114815118): claudin-6 [K06087]
- 114815625: putative claudin-24 [K06087]
- CLDN8 (114817683): claudin-8 [K06087]
- 114817733: claudin-17-like [K06087]
- OCLN (100077299): occludin [K06088]
- 100681791: occludin-like [K06088]
- CTTN (100075800): src substrate cortactin-like [K06106]
- HCLS1 (100090532): hematopoietic lineage cell-specific protein isoform X1 [K06106]
- 100082689: ATP-binding cassette, subfamily F, member 2 [K06185]
- ABL1 (100075676): c-abl oncogene 1, non-receptor tyrosine kinase [K06619; EC 2.7.10.2]
- 100078549: uncharacterized LOC100078549 [K06856]
- 100091720: ig heavy chain V-III region VH26-like [K06856]
- 103166634: immunoglobulin heavy chain [K06856]
- IKBKB (100078925): inhibitor of kappa light polypeptide gene enhancer in B-cells, kinase beta [K07209; EC 2.7.11.10]
- IKBKG (100073613): NF-kappa-B essential modulator-like [K07210]
- 100081506: tyrosine-protein phosphatase non-receptor type 11-like [K07293; EC 3.1.3.48]
- 100086381: tyrosine-protein phosphatase non-receptor type 11-like [K07293; EC 3.1.3.48]
- PTPN11 (100089978): tyrosine-protein phosphatase non-receptor type 11-like [K07293; EC 3.1.3.48]
- NCK2 (100077602): cytoplasmic protein NCK2-like [K07365, K19862]
- NCK1 (100079992): cytoplasmic protein NCK1-like [K07365]
- 100088492: cytoplasmic protein NCK2-like [K07365]
- 100075816: tubulin alpha-8 chain-like [K07374]
- 100077627: tubulin alpha-8 chain isoform X2 [K07374]
- TUBA1B (100079742): tubulin alpha-1B chain-like [K07374]
- TUBA1A (100079918): tubulin alpha-1A chain-like [K07374]
- 100085942: tubulin alpha-4A chain [K07374]
- 100088515: tubulin alpha-3 chain [K07374]
- TUBA4A (114811984): tubulin alpha-4A chain [K07374]
- TUBB4B (100077354): tubulin beta-4B chain [K07375]
- TUBB2A (100079040): tubulin, beta 2A class IIa [K07375]
- 100079562: tubulin beta-2B chain [K07375]
- TUBB3 (100080031): tubulin beta-3 chain-like [K07375]
- TUBB1 (100080473): tubulin beta-6 chain-like [K07375]
- TUBB4A (100086969): tubulin beta-4A chain [K07375]
- TUBB6 (100089091): tubulin beta-5 chain-like [K07375]
- TUBB (107546818): tubulin beta chain [K07375]
- 114805389: tubulin beta-2A chain isoform X2 [K07375]
- 114805411: tubulin beta-2B chain [K07375]
- ARHGEF12 (100073922): Rho guanine nucleotide exchange factor (GEF) 12 [K07532]
- RAB1A (100082751): ras-related protein Rab-1A isoform X1 [K07874]
- 100080776: ADP-ribosylation factor 2 [K07937]
- 100086009: ADP-ribosylation factor-like [K07937]
- ARF1 (114816236): ADP-ribosylation factor 1 [K07937]
- ARF6 (100077992): ADP-ribosylation factor 6-like [K07941]
- 100093050: ADP-ribosylation factor 6-like [K07941]
- EZR (100090068): ezrin [K08007]
- LPAR5 (114807801): lysophosphatidic acid receptor 5 [K08390]
- 100077443: cytochrome c-like [K08738]
- 103170567: interleukin 8 [K10030]
- 100077705: toll-like receptor 4-like [K10160]
- TLR4 (114811053): toll-like receptor 4 [K10160]
- TLR5 (100081435): toll-like receptor 5 [K10168]
- 100081459: toll-like receptor 5 [K10168]
- MYH9 (100074328): myosin-9-like [K10352]
- 100081497: myosin-7-like [K10352]
- 100086010: myosin-4-like [K10352]
- 100086811: myosin-1-like [K10352]
- MYH11 (100086990): myosin, heavy chain 11, smooth muscle [K10352]
- MYH14 (100681420): LOW QUALITY PROTEIN: myosin-14 [K10352]
- MYH10 (100682142): myosin-10 isoform X1 [K10352]
- MYO1H (100077075): unconventional myosin-Ih isoform X2 [K10356]
- MYO1B (100077313): unconventional myosin-Ib isoform X1 [K10356]
- MYO1C (100079249): unconventional myosin-Ic isoform X1 [K10356]
- MYO1F (100082487): unconventional myosin-If [K10356]
- MYO1D (100087883): unconventional myosin-Id isoform X1 [K10356]
- MYO1G (100093006): unconventional myosin-Ig [K10356]
- MYO1E (100680561): unconventional myosin-Ie [K10356]
- MYO1A (103168872): unconventional myosin-Ia [K10356]
- MYO5B (100077787): unconventional myosin-Vb isoform X3 [K10357]
- MYO5C (100092139): unconventional myosin-Vc [K10357]
- MYO5A (100092156): unconventional myosin-Va isoform X1 [K10357]
- MYO6 (100075985): unconventional myosin-VI isoform X5 [K10358]
- NUCLEOLIN (100078253): nucleolin [K11294]
- ARHGEF1 (100078658): LOW QUALITY PROTEIN: rho guanine nucleotide exchange factor 1 [K12330]
- ARHGEF11 (103169013): rho guanine nucleotide exchange factor 11 [K12331]
- MYO10 (100079898): myosin X [K12559]
- ARHGEF2 (114807981): Rho guanine nucleotide exchange factor 2 [K12791]
- TAB3 (100075294): TGF-beta-activated kinase 1 and MAP3K7-binding protein 3-like [K12793]
- 100087358: apoptosis-associated speck-like protein containing a CARD-like [K12799]
- NLRP12 (100087792): NLR family, pyrin domain containing 12 [K12800]
- 100090598: NACHT, LRR and PYD domains-containing protein 3 [K12800]
- NHERF1 (100083069): sodium/hydrogen exchange regulatory cofactor NHE-RF1 [K13365]
- SEC24B (100074550): SEC24 family, member B (S. cerevisiae) [K14007]
- SEC24A (100079717): protein transport protein Sec24A-like [K14007]
- SEC24D (100081440): SEC24 family, member D (S. cerevisiae) [K14007]
- SEC24C (100093221): protein transport protein Sec24C-like [K14007]
- BAK1 (114813317): bcl-2 homologous antagonist/killer isoform X1 [K14021]
- ACTR2 (100082798): actin-related protein 2 [K17260]
- CYTH3 (100076486): cytohesin-3 isoform X2 [K18441]
- CYTH1 (100087306): cytohesin-1 isoform X1 [K18441]
- CYTH2 (100090211): cytohesin-2 [K18441]
- CYTH4 (100092873): cytohesin-4 isoform X1 [K18441]
- ACTR3B (100082329): actin-related protein 3B [K18584]
- ACTR3 (114813209): actin-related protein 3 [K18584]
- WIPF1 (100077892): WAS/WASL-interacting protein [K19475]
- WIPF2 (100092159): WAS/WASL-interacting protein [K19475]
- WIPF3 (103170241): WAS/WASL-interacting protein [K19475]
- BAIAP2L1 (100081465): BAI1-associated protein 2-like protein 1 [K20127]
- TMED10 (100075096): p24 family protein delta-1 [K20352]
- TMBIM6 (100084054): Bax inhibitor 1 [K21889]
- WASL (100076423): uncharacterized LOC100076423 [K23612]
- ABI1 (100075354): abl interactor 1 [K23649]
